A KEGG organism pathway
Organism: Labeo rohita (rohu) (Eukaryotes > Animals > Fishes > Cypriniformes)
Projected from a reference pathway through KEGG orthologs, so not all of it need apply to this organism.

[Reactions]
  2-Aminoethylphosphonate => CMP-2-aminoethylphosphonate. CTP + 2-Aminoethylphosphonate <=> Diphosphate + CMP-2-aminoethylphosphonate (R04247, EC 2.7.7.14). Catalysed by ethanolamine-phosphate cytidylyltransferase: pcyt2 (127153837), 127163410.
  CMP-2-aminoethylphosphonate => Diacylglyceryl-2-aminoethylphosphonate. CMP-2-aminoethylphosphonate + 1,2-Diacyl-sn-glycerol <=> CMP + Diacylglyceryl-2-aminoethylphosphonate (R04920, EC 2.7.8.1). Catalysed by ethanolaminephosphotransferase: selenoi (127154825); choline/ethanolamine phosphotransferase: cept1b (127162537), cept1a (127169700).
  N-Trimethyl-2-aminoethylphosphonate => CMP-N-trimethyl-2-aminoethylphosphonate. CTP + N-Trimethyl-2-aminoethylphosphonate <=> Diphosphate + CMP-N-trimethyl-2-aminoethylphosphonate (R02590, EC 2.7.7.15). Catalysed by choline-phosphate cytidylyltransferase: pcyt1bb (127152937), pcyt1aa (127153277), pcyt1ba (127155800), pcyt1ab (127180964).
  CMP-N-trimethyl-2-aminoethylphosphonate => Diacylglyceryl-N-trimethyl-2-aminoethylphosphonate. CMP-N-trimethyl-2-aminoethylphosphonate + 1,2-Diacyl-sn-glycerol <=> CMP + Diacylglyceryl-N-trimethyl-2-aminoethylphosphonate (R04922, EC 2.7.8.2). Catalysed by diacylglycerol cholinephosphotransferase: chpt1 (127164099); choline/ethanolamine phosphotransferase: cept1b, cept1a.

This pathway is Phosphonate and phosphinate metabolism - Labeo rohita (rohu).
KEGG pathway lroh00440
Class: Metabolism > Metabolism of other amino acids
